Cysteine Metabolism in Streptomyces radiopugnans CGMCC 4 3519
Subsystem of EMBL GEMs Streptomyces radiopugnans CGMCC 4 3519, a genome-scale metabolic model of Streptomyces radiopugnans CGMCC 4 3519. It holds 8 reactions and 14 genes.
The model file names no subsystems; reactions are grouped by the subsystem or pathway that their identifiers have in BiGG, VMH, KEGG or MetaCyc, so a group may be only a fragment of its pathway.

1. Alanyl aminopeptidase (cys-gly) (AMPTASECG), EC 3.4.13.18
   Cys-Gly + H2O => L-Cysteine + Glycine  (cytosol)
   Genes: WP_093655088.1 or WP_093655653.1

2. Cysteine Desulfhydrase (CYSDS), EC 4.4.1.8
   L-Cysteine + H2O => Hydrogen sulfide + Ammonium + Pyruvate  (cytosol)
   Genes: WP_093656680.1 or WP_093657937.1

3. Cysteine synthase (CYSS), EC 2.5.1.65
   O-Acetyl-L-serine + Hydrogen sulfide => Acetate + L-Cysteine + H+  (cytosol)
   Genes: WP_093654154.1 or WP_093656680.1 or WP_093663391.1

4. Sulfate adenyltransferase (SADT2), EC 2.7.7.4
   ATP + GTP + H2O + Sulfate => Adenosine 5'-phosphosulfate + GDP + Phosphate + Diphosphate  (cytosol)
   Genes: WP_093660568.1 or (WP_093660140.1 and WP_093660344.1)

5. Adenylyl-sulfate kinase (ADSK), EC 2.7.1.25
   Adenosine 5'-phosphosulfate + ATP => ADP + H+ + 3'-Phosphoadenylyl sulfate  (cytosol)
   Genes: WP_093660138.1 or (WP_093660140.1 and WP_093660344.1)

6. Phosphoadenylyl-sulfate reductase (thioredoxin) (PAPSR), EC 1.8.4.8
   3'-Phosphoadenylyl sulfate + Reduced thioredoxin => 2 H+ + Adenosine 3',5'-bisphosphate + Sulfite + Oxidized thioredoxin  (cytosol)
   Genes: WP_093657781.1 or WP_093659322.1 or WP_093660136.1

7. 3',5'-bisphosphate nucleotidase (BPNT), EC 3.1.3.7
   H2O + Adenosine 3',5'-bisphosphate => AMP + Phosphate  (cytosol)

8. Serine O-acetyltransferase (SERAT), EC 2.3.1.30
   Acetyl-CoA + L-Serine <=> O-Acetyl-L-serine + CoA  (cytosol)
   Genes: WP_093655405.1

Genes: WP_093660138.1, WP_093660140.1, WP_093660344.1, WP_093655088.1, WP_093655653.1, WP_093656680.1, WP_093657937.1, WP_093654154.1, WP_093663391.1, WP_093657781.1, WP_093659322.1, WP_093660136.1, WP_093660568.1, WP_093655405.1